L-tyrosine biosynthesis in Tetragenococcus muriaticus 3MR10-3

Class: Amino-acid biosynthesis. Proteins placed by automatic annotation (unreviewed entries).

Sub-pathway: (4-hydroxyphenyl)pyruvate from prephenate (NAD(+) route)
Step 1 of 1: prephenate dehydrogenase (EC 1.3.1.12). Genes: TMU3MR103_1209 (A0A091C4J4)
  prephenate + NAD(+) = 3-(4-hydroxyphenyl)pyruvate + CO2 + NADH [RHEA:13869]
